1805475.3 (emmamglass/ProbioticsAndWomensHealth), a genome-scale metabolic model of Bacillus massilinigeriensis: subsystems with one or two reactions
The model file names no subsystems; reactions are grouped by the subsystem or pathway that their identifiers have in BiGG, VMH, KEGG or MetaCyc, so a group may be only a fragment of its pathway.
Identifiers like far:ABE41_017480 are KEGG genes, often of other species, which seem to stand in for this genome's matching genes.

Penicillin and cephalosporin biosynthesis
- Cephalosporin C + H2O <-> Deacetylcephalosporin C + Acetate + H+ in the cytosol. Cephalosporin-C acetylhdrolase (EC 3.1.1.41), encoded by far:ABE41_017480.
- Penam + H2O <-> 6-Aminopenicillanate + Carboxylic acid in the cytosol. Penicillin amidohydrolase (EC 3.5.1.11), encoded by bmur:ABE28_021245.

Ethylbenzene degradation
- Benzoyl acetyl-CoA + CoA <-> Benzoyl-CoA + Acetyl-CoA in the cytosol. R05506 (EC 2.3.1.-, 2.3.1.16), encoded by bacq:DOE78_21205 or prd:F7984_10205.
- Benzoyl acetate + H+ -> Acetophenone + CO2 in the cytosol. Acetophenone: carbon-dioxide ligase (EC 6.4.1.-, 6.4.1.8), encoded by eba:c1A200.

beta-alanine biosynthesis II
- ATP + CoA + Propionate -> PPi + AMP + H+ + Propionyl-CoA in the cytosol. Propionate--Coa Ligase (EC 6.2.1.1, 6.2.1.17), encoded by gst:HW35_05900 or bthv:CQJ30_08840 or bon:A361_22375.

pyruvate fermentation to acetate and lactate I
- NAD + CoA + Pyruvate <-> NADH + CO2 + Acetyl-CoA in the cytosol. Pyruvate Dehydrogenase (EC 1.2.1.-, 1.2.1.M10, 1.2.4.1), encoded by bon:A361_20110 or bon:A361_08790 or bon:A361_08795 or dca:Desca_0775 or bcl:ABC2420 or bgy:BGLY_1671 or pgq:FK545_11095 or pll:I858_004715 or bon:A361_08800 or pgq:FK545_11100.

superpathway of cytosolic glycolysis (plants), pyruvate dehydrogenase and TCA cycle
- 2-Oxoglutarate + NAD + CoA <-> NADH + CO2 + Succinyl-CoA in the cytosol. 2-Oxoglutarate dehydrogenase complex (EC 1.2.1.M9, 1.2.4.2, 1.8.1.4), encoded by bon:A361_20110 or bgy:BGLY_1671 or bif:N288_12445 or bif:N288_12450.

Ether lipid metabolism
- Plasmenylethanolamine + H2O <-> Aminoethanol + 2-Acyl-1-(1-alkenyl)-sn-glycero-3-phosphate + H+ in the cytosol. R07385 (EC 3.1.4.4), encoded by abf:AMK58_13190 or nja:NSJP_1157.

Arachidonic acid metabolism
- 15(S)-HPETE + 2 GSH -> Oxidized glutathione + 15(S)-HETE + H2O in the cytosol. Glutathione: 15-HPETE oxidoreductase (EC 1.11.1.9), encoded by bsto:C0V70_11445.
- 5(S)-HPETE + 2 GSH -> 5-HETE + H2O + Oxidized glutathione in the cytosol. Glutathione: 5-HPETE oxidoreductase (EC 1.11.1.9), encoded by bsto:C0V70_11445.

Biosynthesis of siderophore group nonribosomal peptides
- Isochorismate -> SALC + Pyruvate in the cytosol. Isochorismate Pyruvate-Lyase (Salicylate-Forming) (EC 4.2.99.21), encoded by amr:AM1_2333.

Glycosphingolipid biosynthesis - ganglio series
- GM2 + H2O <-> N-Acetyl-beta-D-galactosamine + GM3 in the cytosol. N-Acetyl-D-galactosaminyl-(N-acetylneuraminyl)-D-galactosyl-D- glucosylceramide N-acetylhexosaminohydrolase (EC 3.2.1.52), encoded by gdj:Gdia_1396 or agi:FSB73_02400 or pko:PKOR_02990.

Aminoacyl-tRNA biosynthesis
- Glu-tRNA(Gln) + H2O + ATP + L-Glutamine <-> Gln-tRNA(Gln) + ADP + Phosphate + L-Glutamate + H+ in the cytosol. Glu-Trna(Gln):L-Glutamine Amido-Ligase(Adp-Forming) (EC 6.3.5.7), encoded by baci:B1NLA3E_01660 or bmet:BMMGA3_01765 or bon:A361_01990.
- Asn-tRNA(Asn) + ADP + Phosphate + L-Glutamate + 2 H+ <-> Asp-tRNA(Asn) + H2O + ATP + L-Glutamine in the cytosol. Asp-tRNA(Asn):L-glutamine amido-ligase (ADP-forming) (EC 6.3.5.6), encoded by baci:B1NLA3E_01660 or bmet:BMMGA3_01765 or bon:A361_01990.

Naphthalene degradation
- (2-Naphthyl)methanol + NAD <-> 2-Naphthaldehyde + NADH + H+ in the cytosol. Alcohol:Nad+ Oxidoreductase (EC 1.1.1.1), encoded by ocn:CUC15_03610 or agn:AFK25_14395 or aamy:GFC30_353 or pasa:BAOM_1983 or csq:CSCA_0659 or baci:B1NLA3E_10145 or bxe:Bxe_B2518 or bacq:DOE78_21720 or pbb:AKN87_00850 or prd:F7984_02545.
- 1-Naphthalenemethanol + NAD <-> 1-Naphthaldehyde + NADH + H+ in the cytosol. 1-Hydroxymethylnaphthalene:Nad+ Oxidoreductase (EC 1.1.1.1), encoded by ocn:CUC15_03610 or agn:AFK25_14395 or aamy:GFC30_353 or pasa:BAOM_1983 or csq:CSCA_0659 or baci:B1NLA3E_10145 or bxe:Bxe_B2518 or bacq:DOE78_21720 or pbb:AKN87_00850 or prd:F7984_02545.

Retinol metabolism
- Retinol + NAD <-> Retinal + NADH + H+ in the cytosol. Retinol Dehydrogenase (EC 1.1.1.1, 1.1.1.105), encoded by ocn:CUC15_03610 or aamy:GFC30_353 or pasa:BAOM_1983 or bxe:Bxe_B2518 or bacq:DOE78_21720 or prd:F7984_02545.

Biosynthesis of unsaturated fatty acids
- 3-Oxostearoyl-CoA + NADPH + H+ <-> 3-Hydroxystearoyl-CoA + NADP in the cytosol. rxn07573 (EC 1.1.1.-), encoded by nmk:CHR53_09855 or dwd:DSCW_59070 or bsm:BSM4216_1812 or baci:B1NLA3E_11190 or spoa:EQM13_17665 or dwd:DSCW_59060 or rhh:E0Z06_10280 or bacq:DOE78_06145 or mhas:MHAS_02970 or bmet:BMMGA3_05965 or bmet:BMMGA3_09975.

unsaturated, even numbered fatty acid beta-oxidation
- 3-Hydroxybutanoyl-CoA <-> H2O + Crotonyl-CoA in the cytosol. Atech2 (EC 4.2.1.119, 4.2.1.17, 4.2.1.55), encoded by dex:HWD60_13890 or dor:Desor_2958 or kyr:CVV65_07790 or aul:DCC27_009780.

Ascorbate and aldarate metabolism
- Glucurone + 2 H2O + NAD <-> D-Glucarate + NADH + 3 H+ in the cytosol. D-Glucuronolactone:NAD+ oxidoreductase (EC 1.2.1.3), encoded by prd:F7984_10235 or nmk:CHR53_13120 or bif:N288_12280.
- L-Ascorbate 6-phosphate + H2O <-> 3-keto-L-gulonate-6-phosphate in the cytosol. L-ascorbate 6-phosphate lactonase (EC 3.1.1.-), encoded by plw:D5F53_04725 or saci:Sinac_5692.

Sesquiterpenoid and triterpenoid biosynthesis
- Supraene + H2O -> 22-Hopanol in the cytosol. squalene mutase (cyclizing) (EC 4.2.1.129), encoded by lfc:LFE_1762.
- Supraene -> Diploptene in the cytosol. squalene mutase (cyclizing) (EC 5.4.99.17), encoded by lfc:LFE_1762.

superpathway of seleno-compound metabolism
- O-Acetyl-L-serine + Selenide <-> Selenocysteine + Acetate in the cytosol. O3-Acetyl-L-serine acetate-lyase (adding hydrogen sulfide) (EC 2.5.1.47), encoded by pfla:Pflav_073950 or bif:N288_00455 or cbut:ATN24_11125 or toc:Toce_0711.

fructoselysine and psicoselysine degradation
- fructoselysine + ATP <-> Fructoselysine 6-phosphate + ADP + H+ in the cytosol. rxn11510 (EC 2.7.1.-, 2.7.1.218), encoded by lacy:A4V08_11255 or lacy:A4V08_11195.

superpathway of (Kdo)2-lipid A biosynthesis
- D-Ribulose5-phosphate <-> D-Arabinose5-phosphate in the cytosol. D-Arabinose-5-Phosphate Aldose-Ketose-Isomerase (EC 5.3.1.13), encoded by cthi:THC_0239 or emi:Emin_0591 or chh:A0O34_18175 or fva:FV113G1_32520.

Biosynthesis of ansamycins
- Aminofructose 6-phosphate + ribose-5-phosphate <-> Iminoerythrose 4-phosphate + Sedoheptulose7-phosphate in the cytosol. 1-deoxy-1-imino-D-erythrose 4-phosphate synthase (EC 2.2.1.1), encoded by apv:Apar_0129 or bon:A361_10370.

Carbon fixation in photosynthetic organisms
- D-fructose-6-phosphate + Glyceraldehyde3-phosphate <-> D-Xylulose5-phosphate + D-Erythrose4-phosphate in the cytosol. Transketolase, Putative (EC 2.2.1.1), encoded by apv:Apar_0129 or bon:A361_10370.
- Glycerone-phosphate + D-Erythrose4-phosphate <-> Sedoheptulose 1,7-bisphosphate in the cytosol. Sedoheptulose 1,7-Bisphosphate D-Glyceraldehyde-3-Phosphate-Lyase (EC 4.1.2.-, 4.1.2.13), encoded by bif:N288_23890.

Lipopolysaccharide biosynthesis
- KDO + CTP -> CMP-KDO + PPi + H+ in the cytosol. CTP:3-deoxy-D-manno-octulosonate cytidylyltransferase (EC 2.7.7.38), encoded by lyj:FKV23_08795.
- ADP-D-glycero-D-manno-heptose <-> ADP-L-glycero-D-manno-heptose in the cytosol. ADP-D-glycero-D-manno-heptose 6-epimerase (EC 5.1.3.20), encoded by mmad:MMJJ_17640.

Carbon fixation pathways in prokaryotes
- NADP + Propionyl-CoA <-> NADPH + H+ + Acrylyl-CoA in the cytosol. Propanoyl-Coa:Nadp+ 2-Oxidoreductase, Nucleus (EC 1.3.1.-, 1.3.1.84), encoded by pasa:BAOM_3410 or pses:PSCI_5565.

enterobacterial common antigen biosynthesis
- UDP-N-acetylglucosamine + Undecaprenylphosphate <-> Undecaprenyl diphospho N-acetyl-glucosamine + UMP in the cytosol. Udp-N-Acetyl-D-Glucosamine:Undecaprenyl-Phosphate N-Acetyl-D-Glucosamine Phosphotransferase (EC 2.7.8.33), encoded by gst:HW35_07960.

cyanate degradation
- H+ + H2CO3 <-> H2O + CO2 in the cytosol. Carbonic acid hydro-lyase (EC 4.2.1.1), encoded by asip:AQUSIP_11000 or bmet:BMMGA3_13670 or aza:AZKH_0511.

Phenylpropanoid biosynthesis
- 5-Hydroxyferuloyl-CoA + S-Adenosyl-L-methionine <-> Sinapoyl-CoA + S-Adenosyl-homocysteine + H+ in the cytosol. S-Adenosyl-L-Methionine:Caffeoyl-Coa 3-O-Methyltransferase (EC 2.1.1.104), encoded by bce:BC4378 or mek:MSKOL_1205.
- beta-D-Glucosyl-2-coumarinate + H2O <-> 2-Coumarinate + beta-D-Glucose in the cytosol. Beta-D-Glucosyl-2-Coumarinate Glucohydrolase (EC 3.2.1.21), encoded by mfol:DXT68_14260 or now:GBF35_11770 or noa:BKM31_32915.

molybdenum cofactor biosynthesis
- Molybdopterin + ATP <-> 5'-O-{[({[(5aR,8R,9aR)-2-amino-4-oxo-6-sulfanyl-7-sulfido-3,5,5a,8,9a,10-hexahydro-4H-pyrano[3,2-g]pteridin-8-yl]methoxy}phosphinato)oxy]phosphinato}adenosine + PPi in the cytosol. ATP:molybdopterin adenylyltransferase (EC 2.7.7.75), encoded by bmet:BMMGA3_13180.
- Molybdate + H+ + 5'-O-{[({[(5aR,8R,9aR)-2-amino-4-oxo-6-sulfanyl-7-sulfido-3,5,5a,8,9a,10-hexahydro-4H-pyrano[3,2-g]pteridin-8-yl]methoxy}phosphinato)oxy]phosphinato}adenosine <-> Mo-molybdopterin + H2O + AMP in the cytosol. Adenylyl-Molybdopterin:Molybdate Molybdate Transferase (Amp-Forming) (EC 2.10.1.1), encoded by dsa:Desal_3184 or bmet:BMMGA3_04410 or gst:HW35_15210 or iva:Isova_2221 or aai:AARI_04680.

Polyketide sugar unit biosynthesis
- dTDP-4-amino-4,6-dideoxy-D-glucose + 2-Oxoglutarate <-> L-Glutamate + dTDP-4-oxo-6-deoxy-D-glucose in the cytosol. dTDP-4-amino-4,6-dideoxy-D-glucose:2-oxoglutarate aminotransferase (EC 2.6.1.33), encoded by esh:C1N69_14925.

Butirosin and neomycin biosynthesis
- NADPH + FMN + H+ <-> NADP + FMNH2 in the cytosol. FMN reductase (EC 1.5.1.-, 1.5.1.29, 1.5.1.38), encoded by bkw:BkAM31D_11875 or bacq:DOE78_02430 or bmet:BMMGA3_03710.
- NAD + FMNH2 <-> NADH + FMN + H+ in the cytosol. FMNH2:NAD+ oxidoreductase (EC 1.5.1.-, 1.5.1.29, 1.5.1.39), encoded by bacq:DOE78_02430.

Lipoic acid metabolism
- (R)-Lipoic acid + ATP -> PPi + Lipoyl-AMP in the cytosol. ATP:lipoate adenylyltransferase (EC 2.7.7.63), encoded by gwc:GWCH70_1752 or vac:E4Z98_07220 or mta:Moth_1939.
- Lipoyl-AMP + Apoprotein <-> AMP + 2 H+ + Protein N6-(lipoyl)lysine in the cytosol. rxn07585 (EC 2.7.7.63), encoded by gwc:GWCH70_1752 or vac:E4Z98_07220 or mta:Moth_1939.

C5-Branched dibasic acid metabolism
- Itaconate + ATP + CoA <-> Itaconyl-CoA + ADP + Phosphate in the cytosol. Itaconate--CoA ligase (ADP-forming) (EC 6.2.1.5), encoded by nmk:CHR53_09615 or bthv:CQJ30_08185.

Steroid degradation
- Epiandrosterone + NAD <-> Androstanedione + NADH + H+ in the cytosol. epiandrosterone:NAD+ oxidoreductase (EC 1.1.1.51), encoded by metp:C1M51_13620 or kna:B0W47_14495.
- NAD + DHA <-> 5-Androstene-3,17-dione + NADH + H+ in the cytosol. Dehydroepiandrosterone:Nad+ Oxidoreductase (EC 1.1.1.145, 1.1.1.51), encoded by metp:C1M51_13620 or kna:B0W47_14495.

Sphingolipid metabolism
- Sulfatide + H2O <-> Cerebroside + Sulfate + H+ in the cytosol. Sulfatide sulfohydrolase (EC 3.1.6.1, 3.1.6.8), encoded by vir:X953_15095.
- 5-acetamido-3,5-dideoxy-D-glycero-beta-D-galacto-non-2-ulopyranosonate + Cerebroside <-> GM4 + H2O in the cytosol. Acylneuraminyl hydrolase (EC 3.2.1.18), encoded by roo:G5S37_06950.

Biosynthesis of 12-, 14- and 16-membered macrolides
- dTDP-L-mycarose + Demethyllactenocin <-> Demethylmacrocin + dTDP in the cytosol. Dtdp-L-Mycarose:Demethyllactenocin 4'-O-Alpha-Mycarosyltransferase (EC 2.4.1.-), encoded by ag:AAD41824.

glycerol degradation V
- Phosphoenolpyruvate + Glycerone -> Pyruvate + Glycerone-phosphate in the cytosol. Phosphoenolpyruvate:glycerone phosphotransferase (EC 2.7.1.121), encoded by cbut:ATN24_18650 or lne:FZC33_06400 or aua:M673_19535 or cai:Caci_1098 or alf:CFBP5473_16445.

N-Glycan biosynthesis
- Dolichyl phosphate + H+ + GDP-mannose <-> Dolichyl phosphate D-mannose + GDP in the cytosol. GDPmannose:dolichyl-phosphate O-beta-D-mannosyltransferase (EC 2.4.1.83), encoded by mjh:JH146_0051.

acetyl-CoA fermentation to butanoate II
- 3-Hydroxybutanoyl-CoA + NADP <-> NADPH + H+ + Acetoacetyl-CoA in the cytosol. (S)-3-Hydroxybutanoyl-CoA:NADP+ oxidoreductase (EC 1.1.1.157, 1.1.1.36), encoded by bon:A361_26155.

Primary bile acid biosynthesis
- (25R)-3alpha,7alpha-Dihydroxy-5beta-cholestanoyl-CoA <-> (25S)-3alpha,7alpha-Dihydroxy-5beta-cholestanoyl-CoA in the cytosol. 3alpha,7alpha-dihydroxy-5beta-cholestanoyl-CoA 25-epimerase (EC 5.1.99.4), encoded by pasa:BAOM_0522.
- (25R)-3alpha,7alpha,12alpha-Trihydroxy-5beta-cholestan-26-oyl-CoA <-> (25S)-3alpha,7alpha,12alpha-Trihydroxy-5beta-cholestan-26-oyl-CoA in the cytosol. 3alpha,7alpha,12alpha-trihydroxy-5beta-cholestan-26-oyl-CoA25-epimerase (EC 5.1.99.4), encoded by pasa:BAOM_0522.

Isoflavonoid biosynthesis
- Vestitone + NADP <-> 2'-Hydroformononetin + NADPH + 2 H+ in the cytosol. 2',7-dihydroxy-4',5'-methylenedioxyisoflavone reductase (EC 1.3.1.45), encoded by noi:FCL41_01510.

D-Arginine and D-ornithine metabolism
- D-Arginine + 2-Oxo acid <-> 2-Oxo-5-guanidinopentanoate + D-Amino acid in the cytosol. D-Arginine:2-oxoglutarate aminotransferase (EC 2.6.1.21), encoded by apak:AP3564_11335.
- D-Ornithine + 2-Oxo acid <-> 2-Oxo-5-aminovalerate + D-Amino acid in the cytosol. D-Ornithine:2-oxoglutarate aminotransferase (EC 2.6.1.21), encoded by apak:AP3564_11335.

Xylene degradation
- 2-Hydroxy-5-methyl-cis,cis-muconate <-> 2-Oxo-5-methyl-cis-muconate in the cytosol. 2-Hydroxy-5-Methyl-Cis,Cis-Muconate 2-Oxo-5-Methyl-Cis-Muconate Isomerase (EC 5.3.2.-), encoded by bmet:BMMGA3_16235.

iron reduction and absorption
- 2 Fe2+ [extracellular] <-> 2 Fe2+ [cytosol]. RXN-9458.ce, no gene assigned.

superpathway of fatty acid biosynthesis initiation (E. coli)
- Malonyl-acyl-carrierprotein- <-> CO2 + Acetyl-ACP in the cytosol. Malonyl-[Acyl-Carrier-Protein] Carboxy-Lyase (EC 2.3.1.-, 2.3.1.41, 4.1.1.-), no gene assigned.

pyoverdine I biosynthesis
- 2 N5-formyl-N5-hydroxy-L-ornithine + L-Glutamate + L-Lysine + L-Arginine + 2 L-Serine + L-Tyrosine + 2 L-Threonine + L-2,4-Diaminobutyrate <-> ferribactin + 12 H2O in the cytosol. RXN-11126, no gene assigned.
- 11 ATP + L-Glutamate + L-Lysine + L-Arginine + 2 L-Serine + L-Tyrosine + 2 L-Threonine + L-2,4-Diaminobutyrate + 2 N5-formyl-N5-hydroxy-L-ornithine <-> H2O + 11 PPi + 11 AMP + 22 H+ + ferribactin in the cytosol. rxn42091_c, no gene assigned.

L-lysine biosynthesis I
- Pyruvate + L-Aspartate4-semialdehyde -> Dihydrodipicolinate + 2 H2O + H+ in the cytosol. L-Aspartate-4-Semialdehyde Hydro-Lyase (Adding Pyruvate And Cyclizing) (EC 4.2.1.52), no gene assigned.